Pathway: Thiamine metabolism - Ectopseudomonas alcaliphila
KEGG pathway pall00730
Organism: Ectopseudomonas alcaliphila (Prokaryotes > Bacteria > other Gammaproteobacteria > Ectopseudomonas)
Projected from a reference pathway through KEGG orthologs, so not all of it need apply to this organism.
Class: Metabolism > Metabolism of cofactors and vitamins

Thiamine biosynthesis, prokaryotes, AIR (+ DXP/glycine) => TMP/TPP (module M00895, partly present)
1. Sulfur-carrier protein => Adenylyl-[sulfur-carrier protein]. Reaction R07459. No gene is listed for this step.
2. Adenylyl-[sulfur-carrier protein] => Thiocarboxy-[sulfur-carrier protein]. [Enzyme]-S-sulfanylcysteine + Adenylyl-[sulfur-carrier protein] + Reduced acceptor <=> AMP + Thiocarboxy-[sulfur-carrier protein] + [Enzyme]-cysteine + Acceptor (R07461, EC 2.8.1.4). Catalysed by tRNA uracil 4-sulfurtransferase: UYA_22070.
3. New starting compound: Glycine => Iminoglycine. Glycine + Oxygen <=> Iminoglycine + Hydrogen peroxide (R07463, EC 1.4.3.19). Catalysed by glycine oxidase: UYA_04740.
4. 1-Deoxy-D-xylulose 5-phosphate + Iminoglycine + Thiocarboxy-[sulfur-carrier protein] => 2-[(2R,5Z)-2-Carboxy-4-methylthiazol-5(2H)-ylidene]ethyl phosphate. 1-Deoxy-D-xylulose 5-phosphate + Iminoglycine + Thiocarboxy-[sulfur-carrier protein] <=> 2-[(2R,5Z)-2-Carboxy-4-methylthiazol-5(2H)-ylidene]ethyl phosphate + Sulfur-carrier protein + 2 H2O (R10247, EC 2.8.1.10). Catalysed by thiazole synthase: UYA_22200.
5. 2-[(2R,5Z)-2-Carboxy-4-methylthiazol-5(2H)-ylidene]ethyl phosphate => 2-(2-Carboxy-4-methylthiazol-5-yl)ethyl phosphate. Reaction R09977. No gene is listed for this step.
6. New starting compound: Aminoimidazole ribotide => 4-Amino-2-methyl-5-(phosphooxymethyl)pyrimidine. Aminoimidazole ribotide + S-Adenosyl-L-methionine <=> 4-Amino-2-methyl-5-(phosphooxymethyl)pyrimidine + 5'-Deoxyadenosine + L-Methionine + Formate + CO (R03472, EC 4.1.99.17). Catalysed by phosphomethylpyrimidine synthase: UYA_02825.
7. 4-Amino-2-methyl-5-(phosphooxymethyl)pyrimidine => 4-Amino-5-hydroxymethyl-2-methylpyrimidine diphosphate. ATP + 4-Amino-2-methyl-5-(phosphooxymethyl)pyrimidine <=> ADP + 4-Amino-5-hydroxymethyl-2-methylpyrimidine diphosphate (R04509, EC 2.7.4.7). Catalysed by hydroxymethylpyrimidine/phosphomethylpyrimidine kinase: UYA_19665.
8. 4-Amino-5-hydroxymethyl-2-methylpyrimidine diphosphate + 2-(2-Carboxy-4-methylthiazol-5-yl)ethyl phosphate => Thiamin monophosphate. 4-Amino-5-hydroxymethyl-2-methylpyrimidine diphosphate + 2-(2-Carboxy-4-methylthiazol-5-yl)ethyl phosphate <=> Thiamin monophosphate + Diphosphate + CO2 (R10712, EC 2.5.1.3). Catalysed by thiamine-phosphate pyrophosphorylase: UYA_19670.
9. Thiamin monophosphate => Thiamin diphosphate. ATP + Thiamin monophosphate <=> ADP + Thiamin diphosphate (R00617, EC 2.7.4.16). Catalysed by thiamine-monophosphate kinase: UYA_20525.

Thiamine salvage pathway, HMP/HET => TMP (module M00899, partly present)
1. 5-(2-Hydroxyethyl)-4-methylthiazole => 4-Methyl-5-(2-phosphooxyethyl)thiazole. Reaction R04448. No gene is listed for this step.
2. New starting compound: 4-Amino-5-hydroxymethyl-2-methylpyrimidine => 4-Amino-2-methyl-5-(phosphooxymethyl)pyrimidine. ATP + 4-Amino-5-hydroxymethyl-2-methylpyrimidine <=> ADP + 4-Amino-2-methyl-5-(phosphooxymethyl)pyrimidine (R03471, EC 2.7.1.49). Catalysed by hydroxymethylpyrimidine/phosphomethylpyrimidine kinase: UYA_19665.
3. 4-Amino-2-methyl-5-(phosphooxymethyl)pyrimidine => 4-Amino-5-hydroxymethyl-2-methylpyrimidine diphosphate. Reaction R04509 (UYA_19665), as in step 7 of module M00895.
4. 4-Amino-5-hydroxymethyl-2-methylpyrimidine diphosphate + 4-Methyl-5-(2-phosphooxyethyl)thiazole => Thiamin monophosphate. 4-Amino-5-hydroxymethyl-2-methylpyrimidine diphosphate + 4-Methyl-5-(2-phosphooxyethyl)thiazole <=> Diphosphate + Thiamin monophosphate (R03223, EC 2.5.1.3). Catalysed by thiamine-phosphate pyrophosphorylase: UYA_19670.

Further reactions
Thiamin monophosphate => Thiamine. Thiamin monophosphate + H2O <=> Thiamine + Orthophosphate (R02135, EC 3.1.3.100). Catalysed by ribosome biogenesis GTPase / thiamine phosphate phosphatase: UYA_02910.
Thiamin diphosphate => Thiamin monophosphate. Thiamin diphosphate + H2O <=> Thiamin monophosphate + Orthophosphate (R00615, EC 3.6.1.-). Catalysed by ribosome biogenesis GTPase / thiamine phosphate phosphatase: UYA_02910.
Thiamin diphosphate => Thiamin triphosphate. Thiamin diphosphate + ADP <=> Thiamin triphosphate + AMP (R11319, EC 2.7.4.3). Catalysed by adenylate kinase: UYA_17655.
D-Glyceraldehyde 3-phosphate + Pyruvate => 1-Deoxy-D-xylulose 5-phosphate. Pyruvate + D-Glyceraldehyde 3-phosphate <=> 1-Deoxy-D-xylulose 5-phosphate + CO2 (R05636, EC 2.2.1.7). Catalysed by 1-deoxy-D-xylulose-5-phosphate synthase: UYA_20485.
[Enzyme]-cysteine + L-Cysteine => [Enzyme]-S-sulfanylcysteine. [Enzyme]-cysteine + L-Cysteine <=> [Enzyme]-S-sulfanylcysteine + L-Alanine (R07460, EC 2.8.1.7). Catalysed by cysteine desulfurase: UYA_18100.
